L-leucine biosynthesis in Ichthyobacterium seriolicida

Class: Amino-acid biosynthesis. Proteins placed by automatic annotation (unreviewed entries).

Sub-pathway: L-leucine from 3-methyl-2-oxobutanoate
Step 4 of 4: branched-chain-amino-acid transaminase (EC 2.6.1.42). Genes: JBKA6_1035 (A0A1J1EC10)
  L-leucine + 2-oxoglutarate = 4-methyl-2-oxopentanoate + L-glutamate [RHEA:18321]
  L-isoleucine + 2-oxoglutarate = (S)-3-methyl-2-oxopentanoate + L-glutamate [RHEA:24801]
  L-valine + 2-oxoglutarate = 3-methyl-2-oxobutanoate + L-glutamate [RHEA:24813]
